Organism: Sediminitomix flava. Proteins placed by automatic annotation (unreviewed entries).

Sub-pathway: L-cysteine from L-homocysteine and L-serine
Step 1 of 2: cystathionine beta-synthase (EC 4.2.1.22). Genes: BC781_101639 (A0A315ZGK5)
  L-homocysteine + L-serine = L,L-cystathionine + H2O [RHEA:10112]

Sub-pathway: L-cysteine from L-serine
Step 2 of 2: cysteine synthase (EC 2.5.1.47). Genes: BC781_101975 (A0A315ZIS8)
  O-acetyl-L-serine + hydrogen sulfide = L-cysteine + acetate [RHEA:14829]

Pathway: L-cysteine biosynthesis (amino-acid biosynthesis) in Sediminitomix flava.
